Lipid IV(A) biosynthesis in Pseudidiomarina piscicola

Class: Glycolipid biosynthesis. Proteins placed by automatic annotation (unreviewed entries).

Sub-pathway: lipid IV(A) from (3R)-3-hydroxytetradecanoyl-[acyl-carrier-protein] and UDP-N-acetyl-alpha-D-glucosamine
Step 1 of 6: acyl-[acyl-carrier-protein]--UDP-N-acetylglucosamine O-acyltransferase (EC 2.3.1.129). Genes: lpxA (PSI9734_00402, A0A6S6WJL1)
  a (3R)-hydroxyacyl-[ACP] + UDP-N-acetyl-alpha-D-glucosamine = a UDP-3-O-[(3R)-3-hydroxyacyl]-N-acetyl-alpha-D-glucosamine + holo-[ACP] [RHEA:67812]
Step 2 of 6: UDP-3-O-acyl-N-acetylglucosamine deacetylase (EC 3.5.1.108). Genes: lpxC (PSI9734_01415, A0A6S6WN77)
  a UDP-3-O-[(3R)-3-hydroxyacyl]-N-acetyl-alpha-D-glucosamine + H2O = a UDP-3-O-[(3R)-3-hydroxyacyl]-alpha-D-glucosamine + acetate [RHEA:67816]
Step 4 of 6: UDP-2,3-diacylglucosamine diphosphatase (EC 3.6.1.54). Genes: lpxH (PSI9734_00081, A0A6S6WL85)
  UDP-2-N,3-O-bis[(3R)-3-hydroxytetradecanoyl]-alpha-D-glucosamine + H2O = 2-N,3-O-bis[(3R)-3-hydroxytetradecanoyl]-alpha-D-glucosaminyl 1-phosphate + UMP + 2 H(+) [RHEA:25213]
Step 6 of 6: tetraacyldisaccharide 4'-kinase (EC 2.7.1.130). Genes: lpxK (PSI9734_00810, A0A6S6WQX7)
  a lipid A disaccharide + ATP = a lipid IVA + ADP + H(+) [RHEA:67840]
